UDP-alpha-D-xylose biosynthesis in Cocos nucifera

Class: Nucleotide-sugar biosynthesis. Proteins placed by automatic annotation (unreviewed entries).

Sub-pathway: UDP-alpha-D-xylose from UDP-alpha-D-glucuronate
Step 1 of 1: UDP-glucuronate decarboxylase (EC 4.1.1.35). Genes: COCNU_12G007580 (A0A8K0ISI7)
  UDP-alpha-D-glucuronate + H(+) = UDP-alpha-D-xylose + CO2 [RHEA:23916]

Not placed at a step:
Other members. Genes: COCNU_04G002050 (A0A8K0I595), COCNU_04G010220 (A0A8K0I6F4), COCNU_12G002460 (A0A8K0IRH4), COCNU_12G002470 (A0A8K0ISN4), COCNU_16G003590 (A0A8K0IYB0), COCNU_04G002440 (A0A8K0MZT0), COCNU_04G015040 (A0A8K0N0X4), COCNU_16G007390 (A0A8K0NDT8)
